Porphyrin metabolism - Aeropyrum pernix
KEGG pathway ape00860
Organism: Aeropyrum pernix (Prokaryotes > Archaea > Thermoproteota > Aeropyrum)
The steps and any description are KEGG's general ones. This genome's genes are matched to them by orthology.
Class: Metabolism > Metabolism of cofactors and vitamins

Porphyrins are a group of chemical compounds with the backbone ring structure consisting of four linked pyrrole units. Metal complexes of porphyrins, as well as those of corrinoids with the one-carbon shorter ring structure, play important biological roles. They include iron-containing heme, magnesium-containing chlorophyll, nickel-containing coenzyme F430 and cobalt-containing cobamide (such as vitamin B12 coenzyme) as shown in this map.

Siroheme biosynthesis, glutamyl-tRNA => siroheme (module M00846, partly present)
Step 1: L-Glutamyl-tRNA(Glu) => (S)-4-Amino-5-oxopentanoate. L-Glutamyl-tRNA(Glu) + NADPH + H+ <=> (S)-4-Amino-5-oxopentanoate + tRNA(Glu) + NADP+ (R04109, EC 1.2.1.70). Catalysed by glutamyl-tRNA reductase: hemA (APE_2296).
Step 2: (S)-4-Amino-5-oxopentanoate => 5-Aminolevulinate. 5-Aminolevulinate <=> (S)-4-Amino-5-oxopentanoate (R02272, EC 5.4.3.8). Catalysed by glutamate-1-semialdehyde 2,1-aminomutase: hemL (APE_2130.1), hemL (APE_2299.1).
Step 3: 5-Aminolevulinate => Porphobilinogen. 2 5-Aminolevulinate <=> Porphobilinogen + 2 H2O (R00036, EC 4.2.1.24). Catalysed by porphobilinogen synthase: hemB (APE_2300.1).
Step 4: Porphobilinogen => Hydroxymethylbilane. 4 Porphobilinogen + H2O <=> Hydroxymethylbilane + 4 Ammonia (R00084, EC 2.5.1.61). Catalysed by hydroxymethylbilane synthase: hemC (APE_2298.1).
Step 5: Hydroxymethylbilane => Uroporphyrinogen III. Hydroxymethylbilane <=> Uroporphyrinogen III + H2O (R03165, EC 4.2.1.75). Catalysed by uroporphyrinogen-III synthase: hemD (APE_1493).
Step 6: Uroporphyrinogen III => Precorrin 2. 2 S-Adenosyl-L-methionine + Uroporphyrinogen III <=> 2 S-Adenosyl-L-homocysteine + Precorrin 2 (R03194, EC 2.1.1.107). Catalysed by uroporphyrin-III C-methyltransferase: cobA (APE_0236.1).
Step 7: Precorrin 2 => Sirohydrochlorin. Precorrin 2 + NAD+ <=> Sirohydrochlorin + NADH + H+ (R03947, EC 1.3.1.76). Catalysed by precorrin-2 dehydrogenase: sirC (APE_1491.1).
Step 8: Sirohydrochlorin => Siroheme. Reaction R02864. No gene is listed for this step.

Heme biosynthesis, archaea, siroheme => heme (module M00847, partly present)
Step 1: Siroheme => 12,18-Didecarboxysiroheme. Reaction R12000. No gene is listed for this step.
Step 2: 12,18-Didecarboxysiroheme <=> Fe-coproporphyrin III (R12001). Catalysed by Fe-coproporphyrin III synthase: APE_1652.
Step 3: Fe-coproporphyrin III => Heme. Fe-coproporphyrin III + 2 S-Adenosyl-L-methionine <=> Heme + 2 CO2 + 2 5'-Deoxyadenosine + 2 L-Methionine (R12002, EC 1.3.98.6). Catalysed by AdoMet-dependent heme synthase: APE_1655.

Further reactions
  L-Glutamate => L-Glutamyl-tRNA(Glu). tRNA(Glu) + L-Glutamate + ATP <=> L-Glutamyl-tRNA(Glu) + Diphosphate + AMP (R05578, EC 6.1.1.17). Catalysed by glutamyl-tRNA synthetase: gltX (APE_2317.1).
  Cob(II)yrinate a,c diamide => Adenosyl cobyrinate a,c diamide. 2 ATP + 2 Cob(II)yrinate a,c diamide + [Reduced NADPH---hemoprotein reductase] <=> 2 Triphosphate + 2 Adenosyl cobyrinate a,c diamide + [Oxidized NADPH---hemoprotein reductase] (R12184, EC 2.5.1.17). Catalysed by cob(I)alamin adenosyltransferase: APE_0166.1.
  Adenosyl cobyrinate hexaamide => Adenosyl cobinamide. ATP + Adenosyl cobyrinate hexaamide + (R)-1-Aminopropan-2-ol <=> ADP + Orthophosphate + Adenosyl cobinamide (R07302, EC 6.3.1.10). Catalysed by adenosylcobinamide-phosphate synthase: cbiB (APE_2039.1).
  Adenosyl cobyrinate hexaamide => Adenosyl cobinamide phosphate. Adenosyl cobyrinate hexaamide + D-1-Aminopropan-2-ol O-phosphate + ATP <=> Adenosyl cobinamide phosphate + ADP + Orthophosphate (R06529, EC 6.3.1.10). Catalysed by adenosylcobinamide-phosphate synthase: cbiB.
  Adenosyl cobinamide phosphate => Adenosine-GDP-cobinamide. Adenosyl cobinamide phosphate + GTP <=> Adenosine-GDP-cobinamide + Diphosphate (R05222, EC 2.7.7.62). Catalysed by adenosylcobinamide-phosphate guanylyltransferase: cobY (APE_2034.1).
  Adenosine-GDP-cobinamide + alpha-Ribazole => Cobamide coenzyme. Cobamide coenzyme + GMP <=> Adenosine-GDP-cobinamide + alpha-Ribazole (R05223, EC 2.7.8.26). Catalysed by adenosylcobinamide-GDP ribazoletransferase: cobS (APE_2037.1).
  Cob(I)yrinate a,c diamide => Adenosyl cobyrinate a,c diamide. Cob(I)yrinate a,c diamide + ATP <=> Adenosyl cobyrinate a,c diamide + Triphosphate (R05220, EC 2.5.1.17). Catalysed by cob(I)alamin adenosyltransferase: APE_0166.1.
  Fe2+ => Fe3+. Oxygen + 4 Fe2+ + 4 H+ <=> 4 Fe3+ + 2 H2O (R00078, EC 1.16.3.1). Catalysed by bacterioferritin: APE_1457.
  Heme => Heme O. Heme + H2O + trans,trans-Farnesyl diphosphate <=> Heme O + Diphosphate (R07411, EC 2.5.1.141). Catalysed by heme o synthase: ctaB (APE_1878).
  Heme O => Heme A. Heme O + H2O + 2 Acceptor <=> Heme A + 2 Reduced acceptor (R07412, EC 1.17.99.9). Catalysed by heme a synthase: APE_1694.1.
  Cob(I)alamin => Cobamide coenzyme. ATP + Cob(I)alamin <=> Triphosphate + Cobamide coenzyme (R01492, EC 2.5.1.17). Catalysed by cob(I)alamin adenosyltransferase: APE_0166.1.
  Cobinamide => Adenosyl cobinamide. ATP + Cobinamide <=> Triphosphate + Adenosyl cobinamide (R07268, EC 2.5.1.17). Catalysed by cob(I)alamin adenosyltransferase: APE_0166.1.
